Organism: Zea mays

Ligands in cell-cell communication lists:
1. A0A1D6NQQ1: listed by PlantPhoneDB; from orthologs
2. A0A3L6DR03: listed by PlantPhoneDB; from orthologs
3. B6SY96: listed by PlantPhoneDB; from orthologs
4. B6T089: listed by PlantPhoneDB; from orthologs
5. O24583: listed by PlantPhoneDB; from orthologs

Receptor: B6TD92